Organism: Aegilops tauschii
Source: MapMan bin assignment (PLAZA 5.0)

Large subunit epsilon (1):
AET3Gv20938300

Large subunit beta (1):
AET3Gv20556500

Medium subunit mu (1):
AET2Gv20342500

MapMan bin: Vesicle trafficking > post-Golgi trafficking > clathrin coated vesicle (CCV) machinery > AP-4 vacuole cargo adaptor complex
Identifier: 22.3.1.5
Parent bin: Vesicle trafficking > post-Golgi trafficking > clathrin coated vesicle (CCV) machinery
Child terms with annotated genes: Vesicle trafficking > post-Golgi trafficking > clathrin coated vesicle (CCV) machinery > AP-4 vacuole cargo adaptor complex > large subunit epsilon (AP4E) (1); Vesicle trafficking > post-Golgi trafficking > clathrin coated vesicle (CCV) machinery > AP-4 vacuole cargo adaptor complex > large subunit beta (AP4B) (1); Vesicle trafficking > post-Golgi trafficking > clathrin coated vesicle (CCV) machinery > AP-4 vacuole cargo adaptor complex > medium subunit mu (AP4M) (1)
